Collagen chain trimerization (part 1 of 2)

Organism: Caenorhabditis elegans
Source: Reactome R-CEL-8948216; GO: collagen fibril organization (GO:0030199)

Inferred computationally, by protein orthology, from the curated human pathway; names of forms and residue numbers follow that pathway's proteins.

Part of: Collagen biosynthesis and modifying enzymes

Evidence (PubMed): 1867713, 171650, 710450, 22001560

Steps (the source gives no order), 13 in all:

(1) Association of procollagen type XVI
Reaction: 3 Alpha-1(XVI) chains => C-linked procollagen type XVI trimer
Location: endoplasmic reticulum lumen
Where:
  Alpha-1(XVI) chains = any of Homologues of 3x4Hyp-3Hyp-GalHyl-COL16A1, Homologues of 3x4Hyp-3Hyp-5Hyl-COL16A1, Homologues of 3x4Hyp-3Hyp-GlcGalHyl-COL16A1, Homologues of 3x4Hyp-3Hyp-COL16A1, Homologues of 3x4Hyp-GalHyl-COL16A1, Homologues of 3x4Hyp-5Hyl-COL16A1, Homologues of 3x4Hyp-GlcGalHyl-COL16A1, Homologues of 3x4Hyp-COL16A1, Homologues of GalHyl-COL16A1, Homologues of 5Hyl-COL16A1, Homologues of COL16A1, Homologues of GlcGalHyl-COL16A1
  Homologues of 3x4Hyp-3Hyp-GalHyl-COL16A1 = any of 3x4Hyp-3Hyp-GalHyl-COL16A1 (col-99), let-2 {3 x (2S,4R)-4-hydroxyproline, (2S,3S)-3-hydroxyproline, O5-galactosyl-L-hydroxylysine}, col-115(22-1604) {3 x (2S,4R)-4-hydroxyproline, (2S,3S)-3-hydroxyproline, O5-galactosyl-L-hydroxylysine}
  3x4Hyp-3Hyp-GalHyl-COL16A1 (col-99): with 3 x (2S,4R)-4-hydroxyproline, (2S,3S)-3-hydroxyproline, O5-galactosyl-L-hydroxylysine
  Homologues of 3x4Hyp-3Hyp-5Hyl-COL16A1 = any of 3x4Hyp-3Hyp-5Hyl-COL16A1 (col-99), let-2 {3 x (2S,4R)-4-hydroxyproline, (2S,3S)-3-hydroxyproline, (2S,5R)-5-hydroxylysine}, col-115(22-1604) {3 x (2S,4R)-4-hydroxyproline, (2S,3S)-3-hydroxyproline, (2S,5R)-5-hydroxylysine}
  3x4Hyp-3Hyp-5Hyl-COL16A1 (col-99): with 3 x (2S,4R)-4-hydroxyproline, (2S,3S)-3-hydroxyproline, (2S,5R)-5-hydroxylysine
  Homologues of 3x4Hyp-3Hyp-GlcGalHyl-COL16A1 = any of 3x4Hyp-3Hyp-GlcGalHyl-COL16A1 (col-99), let-2 {3 x (2S,4R)-4-hydroxyproline, (2S,3S)-3-hydroxyproline, O5-glucosylgalactosyl-L-hydroxylysine}, col-115(22-1604) {3 x (2S,4R)-4-hydroxyproline, (2S,3S)-3-hydroxyproline, O5-glucosylgalactosyl-L-hydroxylysine}
  3x4Hyp-3Hyp-GlcGalHyl-COL16A1 (col-99): with 3 x (2S,4R)-4-hydroxyproline, (2S,3S)-3-hydroxyproline, O5-glucosylgalactosyl-L-hydroxylysine
  Homologues of 3x4Hyp-3Hyp-COL16A1 = any of 3x4Hyp-3Hyp-COL16A1 (col-99), let-2 {3 x (2S,4R)-4-hydroxyproline, (2S,3S)-3-hydroxyproline}, col-115(22-1604) {3 x (2S,4R)-4-hydroxyproline, (2S,3S)-3-hydroxyproline}
  3x4Hyp-3Hyp-COL16A1 (col-99): with 3 x (2S,4R)-4-hydroxyproline, (2S,3S)-3-hydroxyproline
  Homologues of 3x4Hyp-GalHyl-COL16A1 = any of 3x4Hyp-GalHyl-COL16A1 (col-99), let-2 {3 x (2S,4R)-4-hydroxyproline, O5-galactosyl-L-hydroxylysine}, col-115(22-1604) {3 x (2S,4R)-4-hydroxyproline, O5-galactosyl-L-hydroxylysine}
  3x4Hyp-GalHyl-COL16A1 (col-99): with 3 x (2S,4R)-4-hydroxyproline, O5-galactosyl-L-hydroxylysine
  Homologues of 3x4Hyp-5Hyl-COL16A1 = any of 3x4Hyp-5Hyl-COL16A1 (col-99), let-2 {3 x (2S,4R)-4-hydroxyproline, (2S,5R)-5-hydroxylysine}, col-115(22-1604) {3 x (2S,4R)-4-hydroxyproline, (2S,5R)-5-hydroxylysine}
  3x4Hyp-5Hyl-COL16A1 (col-99): with 3 x (2S,4R)-4-hydroxyproline, (2S,5R)-5-hydroxylysine
  Homologues of 3x4Hyp-GlcGalHyl-COL16A1 = any of 3x4Hyp-GlcGalHyl-COL16A1 (col-99), let-2 {3 x (2S,4R)-4-hydroxyproline, O5-glucosylgalactosyl-L-hydroxylysine}, col-115(22-1604) {3 x (2S,4R)-4-hydroxyproline, O5-glucosylgalactosyl-L-hydroxylysine}
  3x4Hyp-GlcGalHyl-COL16A1 (col-99): with 3 x (2S,4R)-4-hydroxyproline, O5-glucosylgalactosyl-L-hydroxylysine
  Homologues of 3x4Hyp-COL16A1 = any of 3x4Hyp-COL16A1 (col-99), let-2 {3 x (2S,4R)-4-hydroxyproline}, col-115(22-1604) {3 x (2S,4R)-4-hydroxyproline}
  3x4Hyp-COL16A1 (col-99): with 3 x (2S,4R)-4-hydroxyproline
  Homologues of GalHyl-COL16A1 = any of GalHyl-COL16A1 (col-99), let-2 {O5-galactosyl-L-hydroxylysine}, col-115(22-1604) {O5-galactosyl-L-hydroxylysine}
  GalHyl-COL16A1 (col-99): with O5-galactosyl-L-hydroxylysine
  Homologues of 5Hyl-COL16A1 = any of 5Hyl-COL16A1 (col-99), let-2 {(2S,5R)-5-hydroxylysine}, col-115(22-1604) {(2S,5R)-5-hydroxylysine}
  5Hyl-COL16A1 (col-99): with (2S,5R)-5-hydroxylysine
  Homologues of COL16A1 = any of col-99(22-1604), let-2, col-115(22-1604)
  Homologues of GlcGalHyl-COL16A1 = any of GlcGalHyl-COL16A1 (col-99), let-2 {O5-glucosylgalactosyl-L-hydroxylysine}, col-115(22-1604) {O5-glucosylgalactosyl-L-hydroxylysine}
  GlcGalHyl-COL16A1 (col-99): with O5-glucosylgalactosyl-L-hydroxylysine
  C-linked procollagen type XVI trimer = complex of 3 Alpha-1(XVI) chains
Evidence (PubMed): 1867713, 171650, 710450, 710449, 22001560

(2) Association of procollagen type VI
Reaction: Alpha-2(VI) chains + Alpha-3-6(VI) propeptides + Alpha-1(VI) chains => Collagen type VI
Location: endoplasmic reticulum lumen
Where:
  Alpha-2(VI) chains = any of 3x4Hyp-3Hyp-GalHyl-COL6A2(257-1019) (C16E9.1), 3x4Hyp-3Hyp-5Hyl-COL6A2 (C16E9.1), 3x4Hyp-3Hyp-GlcGalHyl-COL6A2 (C16E9.1), 3x4Hyp-3Hyp-COL6A2 (C16E9.1), 3x4Hyp-GalHyl-COL6A2 (C16E9.1), 3x4Hyp-5Hyl-COL6A2 (C16E9.1), 3x4Hyp-GlcGalHyl-COL6A2 (C16E9.1), 3x4Hyp-COL6A2 (C16E9.1), GalHyl-COL6A2 (C16E9.1), 5Hyl-COL6A2 (C16E9.1), COL6A2 (C16E9.1), GlcGalHyl-COL6A2 (C16E9.1)
  3x4Hyp-3Hyp-GalHyl-COL6A2(257-1019) (C16E9.1): with 3 x (2S,4R)-4-hydroxyproline, (2S,3S)-3-hydroxyproline, O5-galactosyl-L-hydroxylysine
  3x4Hyp-3Hyp-5Hyl-COL6A2 (C16E9.1): with 3 x (2S,4R)-4-hydroxyproline, (2S,3S)-3-hydroxyproline, (2S,5R)-5-hydroxylysine
  3x4Hyp-3Hyp-GlcGalHyl-COL6A2 (C16E9.1): with 3 x (2S,4R)-4-hydroxyproline, (2S,3S)-3-hydroxyproline, O5-glucosylgalactosyl-L-hydroxylysine
  3x4Hyp-3Hyp-COL6A2 (C16E9.1): with 3 x (2S,4R)-4-hydroxyproline, (2S,3S)-3-hydroxyproline
  3x4Hyp-GalHyl-COL6A2 (C16E9.1): with 3 x (2S,4R)-4-hydroxyproline, O5-galactosyl-L-hydroxylysine
  3x4Hyp-5Hyl-COL6A2 (C16E9.1): with 3 x (2S,4R)-4-hydroxyproline, (2S,5R)-5-hydroxylysine
  3x4Hyp-GlcGalHyl-COL6A2 (C16E9.1): with 3 x (2S,4R)-4-hydroxyproline, O5-glucosylgalactosyl-L-hydroxylysine
  3x4Hyp-COL6A2 (C16E9.1): with 3 x (2S,4R)-4-hydroxyproline
  GalHyl-COL6A2 (C16E9.1): with O5-galactosyl-L-hydroxylysine
  5Hyl-COL6A2 (C16E9.1): with (2S,5R)-5-hydroxylysine
  GlcGalHyl-COL6A2 (C16E9.1): with O5-glucosylgalactosyl-L-hydroxylysine
  Alpha-3-6(VI) propeptides = any of Alpha-3(VI) propeptides, Alpha-5(VI) propeptides, Alpha-6(VI) propeptides
  Alpha-3(VI) propeptides = any of 3x4Hyp-3Hyp-GalHyl-COL6A3(26-3177
) (C16E9.1), 3x4Hyp-3Hyp-5Hyl-COL6A3(26-3177) (C16E9.1), 3x4Hyp-3Hyp-GlcGalHyl-COL6A3(26-3177) (C16E9.1), 3x4Hyp-3Hyp-COL6A3(26-3177) (C16E9.1), 3x4Hyp-GalHyl-COL6A3(26-3177) (C16E9.1), 3x4Hyp-5Hyl-COL6A3(26-3177) (C16E9.1), 3x4Hyp-GlcGalHyl-COL6A3(26-3177) (C16E9.1), 3x4Hyp-COL6A3(26-3176) (C16E9.1), GalHyl-COL6A3(26-3177) (C16E9.1), 5Hyl-COL6A3(26-3177) (C16E9.1), COL6A3(26-3177) (C16E9.1), GlcGalHyl-COL6A3(26-3177) (C16E9.1)
  3x4Hyp-3Hyp-GalHyl-COL6A3(26-3177
) (C16E9.1): with 3 x (2S,4R)-4-hydroxyproline, (2S,3S)-3-hydroxyproline, O5-galactosyl-L-hydroxylysine
  3x4Hyp-3Hyp-5Hyl-COL6A3(26-3177) (C16E9.1): with 3 x (2S,4R)-4-hydroxyproline, (2S,3S)-3-hydroxyproline, (2S,5R)-5-hydroxylysine
  3x4Hyp-3Hyp-GlcGalHyl-COL6A3(26-3177) (C16E9.1): with 3 x (2S,4R)-4-hydroxyproline, (2S,3S)-3-hydroxyproline, O5-glucosylgalactosyl-L-hydroxylysine
  3x4Hyp-3Hyp-COL6A3(26-3177) (C16E9.1): with 3 x (2S,4R)-4-hydroxyproline, (2S,3S)-3-hydroxyproline
  3x4Hyp-GalHyl-COL6A3(26-3177) (C16E9.1): with 3 x (2S,4R)-4-hydroxyproline, O5-galactosyl-L-hydroxylysine
  3x4Hyp-5Hyl-COL6A3(26-3177) (C16E9.1): with 3 x (2S,4R)-4-hydroxyproline, (2S,5R)-5-hydroxylysine
  3x4Hyp-GlcGalHyl-COL6A3(26-3177) (C16E9.1): with 3 x (2S,4R)-4-hydroxyproline, O5-glucosylgalactosyl-L-hydroxylysine
  3x4Hyp-COL6A3(26-3176) (C16E9.1): with 3 x (2S,4R)-4-hydroxyproline
  GalHyl-COL6A3(26-3177) (C16E9.1): with O5-galactosyl-L-hydroxylysine
  5Hyl-COL6A3(26-3177) (C16E9.1): with (2S,5R)-5-hydroxylysine
  GlcGalHyl-COL6A3(26-3177) (C16E9.1): with O5-glucosylgalactosyl-L-hydroxylysine
  Alpha-5(VI) propeptides = any of Homologues of 3Hyp-4Hyp-GalHyl-COL6A5, Homologues of 3Hyp-4Hyp-5Hyl-COL6A5, Homologues of 3Hyp-4Hyp-GlcGalHyl-COL6A5, Homologues of 3Hyp-4Hyp-COL6A5, Homologues of 4Hyp-GalHyl-COL6A5, Homologues of 4Hyp-5Hyl-COL6A5, Homologues of 4Hyp-GlcGalHyl-COL6A5, Homologues of 4Hyp-COL6A5, Homologues of GalHyl-COL6A5, Homologues of 5Hyl-COL6A5, Homologues of GlcGalHyl-COL6A5, Homologues of COL6A5
  Homologues of 3Hyp-4Hyp-GalHyl-COL6A5 = any of 3Hyp-4Hyp-GalHyl-COL6A5 (C29A12.6), 3Hyp-4Hyp-GalHyl-COL6A5 (F31F7.2), 3Hyp-4Hyp-GalHyl-COL6A5 (T19D12.4), 3Hyp-4Hyp-GalHyl-COL6A5 (K09E2.1), 3Hyp-4Hyp-GalHyl-COL6A5 (C18H7.1), 3Hyp-4Hyp-GalHyl-COL6A5 (R193.2)
  3Hyp-4Hyp-GalHyl-COL6A5 (C29A12.6): with (2S,4R)-4-hydroxyproline, (2S,3S)-3-hydroxyproline, O5-galactosyl-L-hydroxylysine
  3Hyp-4Hyp-GalHyl-COL6A5 (F31F7.2): with (2S,4R)-4-hydroxyproline, (2S,3S)-3-hydroxyproline, O5-galactosyl-L-hydroxylysine
  3Hyp-4Hyp-GalHyl-COL6A5 (T19D12.4): with (2S,4R)-4-hydroxyproline, (2S,3S)-3-hydroxyproline, O5-galactosyl-L-hydroxylysine
  3Hyp-4Hyp-GalHyl-COL6A5 (K09E2.1): with (2S,4R)-4-hydroxyproline, (2S,3S)-3-hydroxyproline, O5-galactosyl-L-hydroxylysine
  3Hyp-4Hyp-GalHyl-COL6A5 (C18H7.1): with (2S,4R)-4-hydroxyproline, (2S,3S)-3-hydroxyproline, O5-galactosyl-L-hydroxylysine
  3Hyp-4Hyp-GalHyl-COL6A5 (R193.2): with (2S,4R)-4-hydroxyproline, (2S,3S)-3-hydroxyproline, O5-galactosyl-L-hydroxylysine
  Homologues of 3Hyp-4Hyp-5Hyl-COL6A5 = any of 3Hyp-4Hyp-5Hyl-COL6A5 (C29A12.6), 3Hyp-4Hyp-5Hyl-COL6A5 (F31F7.2), 3Hyp-4Hyp-5Hyl-COL6A5 (T19D12.4), 3Hyp-4Hyp-5Hyl-COL6A5 (K09E2.1), 3Hyp-4Hyp-5Hyl-COL6A5 (C18H7.1), 3Hyp-4Hyp-5Hyl-COL6A5 (R193.2)
  3Hyp-4Hyp-5Hyl-COL6A5 (C29A12.6): with (2S,4R)-4-hydroxyproline, (2S,3S)-3-hydroxyproline, (2S,5R)-5-hydroxylysine
  3Hyp-4Hyp-5Hyl-COL6A5 (F31F7.2): with (2S,4R)-4-hydroxyproline, (2S,3S)-3-hydroxyproline, (2S,5R)-5-hydroxylysine
  3Hyp-4Hyp-5Hyl-COL6A5 (T19D12.4): with (2S,4R)-4-hydroxyproline, (2S,3S)-3-hydroxyproline, (2S,5R)-5-hydroxylysine
  3Hyp-4Hyp-5Hyl-COL6A5 (K09E2.1): with (2S,4R)-4-hydroxyproline, (2S,3S)-3-hydroxyproline, (2S,5R)-5-hydroxylysine
  3Hyp-4Hyp-5Hyl-COL6A5 (C18H7.1): with (2S,4R)-4-hydroxyproline, (2S,3S)-3-hydroxyproline, (2S,5R)-5-hydroxylysine
  3Hyp-4Hyp-5Hyl-COL6A5 (R193.2): with (2S,4R)-4-hydroxyproline, (2S,3S)-3-hydroxyproline, (2S,5R)-5-hydroxylysine
  Homologues of 3Hyp-4Hyp-GlcGalHyl-COL6A5 = any of 3Hyp-4Hyp-GlcGalHyl-COL6A5 (C29A12.6), 3Hyp-4Hyp-GlcGalHyl-COL6A5 (F31F7.2), 3Hyp-4Hyp-GlcGalHyl-COL6A5 (T19D12.4), 3Hyp-4Hyp-GlcGalHyl-COL6A5 (K09E2.1), 3Hyp-4Hyp-GlcGalHyl-COL6A5 (C18H7.1), 3Hyp-4Hyp-GlcGalHyl-COL6A5 (R193.2)
  3Hyp-4Hyp-GlcGalHyl-COL6A5 (C29A12.6): with (2S,4R)-4-hydroxyproline, (2S,3S)-3-hydroxyproline, O5-glucosylgalactosyl-L-hydroxylysine
  3Hyp-4Hyp-GlcGalHyl-COL6A5 (F31F7.2): with (2S,4R)-4-hydroxyproline, (2S,3S)-3-hydroxyproline, O5-glucosylgalactosyl-L-hydroxylysine
  3Hyp-4Hyp-GlcGalHyl-COL6A5 (T19D12.4): with (2S,4R)-4-hydroxyproline, (2S,3S)-3-hydroxyproline, O5-glucosylgalactosyl-L-hydroxylysine
  3Hyp-4Hyp-GlcGalHyl-COL6A5 (K09E2.1): with (2S,4R)-4-hydroxyproline, (2S,3S)-3-hydroxyproline, O5-glucosylgalactosyl-L-hydroxylysine
  3Hyp-4Hyp-GlcGalHyl-COL6A5 (C18H7.1): with (2S,4R)-4-hydroxyproline, (2S,3S)-3-hydroxyproline, O5-glucosylgalactosyl-L-hydroxylysine
  3Hyp-4Hyp-GlcGalHyl-COL6A5 (R193.2): with (2S,4R)-4-hydroxyproline, (2S,3S)-3-hydroxyproline, O5-glucosylgalactosyl-L-hydroxylysine
  Homologues of 3Hyp-4Hyp-COL6A5 = any of 3Hyp-4Hyp-COL6A5 (C29A12.6), 3Hyp-4Hyp-COL6A5 (F31F7.2), 3Hyp-4Hyp-COL6A5 (T19D12.4), 3Hyp-4Hyp-COL6A5 (K09E2.1), 3Hyp-4Hyp-COL6A5 (C18H7.1), 3Hyp-4Hyp-COL6A5 (R193.2)
  3Hyp-4Hyp-COL6A5 (C29A12.6): with (2S,4R)-4-hydroxyproline, (2S,3S)-3-hydroxyproline
  3Hyp-4Hyp-COL6A5 (F31F7.2): with (2S,4R)-4-hydroxyproline, (2S,3S)-3-hydroxyproline
  3Hyp-4Hyp-COL6A5 (T19D12.4): with (2S,4R)-4-hydroxyproline, (2S,3S)-3-hydroxyproline
  3Hyp-4Hyp-COL6A5 (K09E2.1): with (2S,4R)-4-hydroxyproline, (2S,3S)-3-hydroxyproline
  3Hyp-4Hyp-COL6A5 (C18H7.1): with (2S,4R)-4-hydroxyproline, (2S,3S)-3-hydroxyproline
  3Hyp-4Hyp-COL6A5 (R193.2): with (2S,4R)-4-hydroxyproline, (2S,3S)-3-hydroxyproline
  Homologues of 4Hyp-GalHyl-COL6A5 = any of 4Hyp-GalHyl-COL6A5 (C29A12.6), 4Hyp-GalHyl-COL6A5 (F31F7.2), 4Hyp-GalHyl-COL6A5 (T19D12.4), 4Hyp-GalHyl-COL6A5 (K09E2.1), 4Hyp-GalHyl-COL6A5 (C18H7.1), 4Hyp-GalHyl-COL6A5 (R193.2)
  4Hyp-GalHyl-COL6A5 (C29A12.6): with (2S,4R)-4-hydroxyproline, O5-galactosyl-L-hydroxylysine
  4Hyp-GalHyl-COL6A5 (F31F7.2): with (2S,4R)-4-hydroxyproline, O5-galactosyl-L-hydroxylysine
  4Hyp-GalHyl-COL6A5 (T19D12.4): with (2S,4R)-4-hydroxyproline, O5-galactosyl-L-hydroxylysine
  4Hyp-GalHyl-COL6A5 (K09E2.1): with (2S,4R)-4-hydroxyproline, O5-galactosyl-L-hydroxylysine
  4Hyp-GalHyl-COL6A5 (C18H7.1): with (2S,4R)-4-hydroxyproline, O5-galactosyl-L-hydroxylysine
  4Hyp-GalHyl-COL6A5 (R193.2): with (2S,4R)-4-hydroxyproline, O5-galactosyl-L-hydroxylysine
  Homologues of 4Hyp-5Hyl-COL6A5 = any of 4Hyp-5Hyl-COL6A5 (C29A12.6), 4Hyp-5Hyl-COL6A5 (F31F7.2), 4Hyp-5Hyl-COL6A5 (T19D12.4), 4Hyp-5Hyl-COL6A5 (K09E2.1), 4Hyp-5Hyl-COL6A5 (C18H7.1), 4Hyp-5Hyl-COL6A5 (R193.2)
  4Hyp-5Hyl-COL6A5 (C29A12.6): with (2S,4R)-4-hydroxyproline, (2S,5R)-5-hydroxylysine
  4Hyp-5Hyl-COL6A5 (F31F7.2): with (2S,4R)-4-hydroxyproline, (2S,5R)-5-hydroxylysine
  4Hyp-5Hyl-COL6A5 (T19D12.4): with (2S,4R)-4-hydroxyproline, (2S,5R)-5-hydroxylysine
  4Hyp-5Hyl-COL6A5 (K09E2.1): with (2S,4R)-4-hydroxyproline, (2S,5R)-5-hydroxylysine
  4Hyp-5Hyl-COL6A5 (C18H7.1): with (2S,4R)-4-hydroxyproline, (2S,5R)-5-hydroxylysine
  4Hyp-5Hyl-COL6A5 (R193.2): with (2S,4R)-4-hydroxyproline, (2S,5R)-5-hydroxylysine
  Homologues of 4Hyp-GlcGalHyl-COL6A5 = any of 4Hyp-GlcGalHyl-COL6A5 (C29A12.6), 4Hyp-GlcGalHyl-COL6A5 (F31F7.2), 4Hyp-GlcGalHyl-COL6A5 (T19D12.4), 4Hyp-GlcGalHyl-COL6A5 (K09E2.1), 4Hyp-GlcGalHyl-COL6A5 (C18H7.1), 4Hyp-GlcGalHyl-COL6A5 (R193.2)
  4Hyp-GlcGalHyl-COL6A5 (C29A12.6): with (2S,4R)-4-hydroxyproline, O5-glucosylgalactosyl-L-hydroxylysine
  4Hyp-GlcGalHyl-COL6A5 (F31F7.2): with (2S,4R)-4-hydroxyproline, O5-glucosylgalactosyl-L-hydroxylysine
  4Hyp-GlcGalHyl-COL6A5 (T19D12.4): with (2S,4R)-4-hydroxyproline, O5-glucosylgalactosyl-L-hydroxylysine
  4Hyp-GlcGalHyl-COL6A5 (K09E2.1): with (2S,4R)-4-hydroxyproline, O5-glucosylgalactosyl-L-hydroxylysine
  4Hyp-GlcGalHyl-COL6A5 (C18H7.1): with (2S,4R)-4-hydroxyproline, O5-glucosylgalactosyl-L-hydroxylysine
  4Hyp-GlcGalHyl-COL6A5 (R193.2): with (2S,4R)-4-hydroxyproline, O5-glucosylgalactosyl-L-hydroxylysine
  Homologues of 4Hyp-COL6A5 = any of 4Hyp-COL6A5 (C29A12.6), 4Hyp-COL6A5 (F31F7.2), 4Hyp-COL6A5 (T19D12.4), 4Hyp-COL6A5 (K09E2.1), 4Hyp-COL6A5 (C18H7.1), 4Hyp-COL6A5 (R193.2)
  4Hyp-COL6A5 (C29A12.6): with (2S,4R)-4-hydroxyproline
  4Hyp-COL6A5 (F31F7.2): with (2S,4R)-4-hydroxyproline
  4Hyp-COL6A5 (T19D12.4): with (2S,4R)-4-hydroxyproline
  4Hyp-COL6A5 (K09E2.1): with (2S,4R)-4-hydroxyproline
  4Hyp-COL6A5 (C18H7.1): with (2S,4R)-4-hydroxyproline
  4Hyp-COL6A5 (R193.2): with (2S,4R)-4-hydroxyproline
  Homologues of GalHyl-COL6A5 = any of GalHyl-COL6A5 (C29A12.6), GalHyl-COL6A5 (F31F7.2), GalHyl-COL6A5 (T19D12.4), GalHyl-COL6A5 (K09E2.1), GalHyl-COL6A5 (C18H7.1), GalHyl-COL6A5 (R193.2)
  GalHyl-COL6A5 (C29A12.6): with O5-galactosyl-L-hydroxylysine
  GalHyl-COL6A5 (F31F7.2): with O5-galactosyl-L-hydroxylysine
  GalHyl-COL6A5 (T19D12.4): with O5-galactosyl-L-hydroxylysine
  GalHyl-COL6A5 (K09E2.1): with O5-galactosyl-L-hydroxylysine
  GalHyl-COL6A5 (C18H7.1): with O5-galactosyl-L-hydroxylysine
  GalHyl-COL6A5 (R193.2): with O5-galactosyl-L-hydroxylysine
  Homologues of 5Hyl-COL6A5 = any of 5Hyl-COL6A5 (C29A12.6), 5Hyl-COL6A5 (F31F7.2), 5Hyl-COL6A5 (T19D12.4), 5Hyl-COL6A5 (K09E2.1), 5Hyl-COL6A5 (C18H7.1), 5Hyl-COL6A5 (R193.2)
  5Hyl-COL6A5 (C29A12.6): with (2S,5R)-5-hydroxylysine
  5Hyl-COL6A5 (F31F7.2): with (2S,5R)-5-hydroxylysine
  5Hyl-COL6A5 (T19D12.4): with (2S,5R)-5-hydroxylysine
  5Hyl-COL6A5 (K09E2.1): with (2S,5R)-5-hydroxylysine
  5Hyl-COL6A5 (C18H7.1): with (2S,5R)-5-hydroxylysine
  5Hyl-COL6A5 (R193.2): with (2S,5R)-5-hydroxylysine
  Homologues of GlcGalHyl-COL6A5 = any of GlcGalHyl-COL6A5 (C29A12.6), GlcGalHyl-COL6A5 (F31F7.2), GlcGalHyl-COL6A5 (T19D12.4), GlcGalHyl-COL6A5 (K09E2.1), GlcGalHyl-COL6A5 (C18H7.1), GlcGalHyl-COL6A5 (R193.2)
  GlcGalHyl-COL6A5 (C29A12.6): with O5-glucosylgalactosyl-L-hydroxylysine
  GlcGalHyl-COL6A5 (F31F7.2): with O5-glucosylgalactosyl-L-hydroxylysine
  GlcGalHyl-COL6A5 (T19D12.4): with O5-glucosylgalactosyl-L-hydroxylysine
  GlcGalHyl-COL6A5 (K09E2.1): with O5-glucosylgalactosyl-L-hydroxylysine
  GlcGalHyl-COL6A5 (C18H7.1): with O5-glucosylgalactosyl-L-hydroxylysine
  GlcGalHyl-COL6A5 (R193.2): with O5-glucosylgalactosyl-L-hydroxylysine
  Homologues of COL6A5 = any of COL6A5 (C29A12.6), COL6A5 (F31F7.2), COL6A5 (T19D12.4), COL6A5 (K09E2.1), COL6A5 (C18H7.1), COL6A5 (R193.2)
  Alpha-6(VI) propeptides = any of 3Hyp-4Hyp-GalHyl-COL6A6 (K09E2.1), 3Hyp-4Hyp-5Hyl-COL6A6 (K09E2.1), 3Hyp-4Hyp-GlcGalHyl-COL6A6 (K09E2.1), 3Hyp-4Hyp-COL6A6 (K09E2.1), 4Hyp-GalHyl-COL6A6 (K09E2.1), 4Hyp-5Hyl-COL6A6 (K09E2.1), 4Hyp-GlcGalHyl-COL6A6 (K09E2.1), 4Hyp-COL6A6 (K09E2.1), GalHyl-COL6A6 (K09E2.1), 5Hyl-COL6A6 (K09E2.1), COL6A6 (K09E2.1), GlcGalHyl-COL6A6 (K09E2.1)
  3Hyp-4Hyp-GalHyl-COL6A6 (K09E2.1): with (2S,4R)-4-hydroxyproline, (2S,3S)-3-hydroxyproline, O5-galactosyl-L-hydroxylysine
  3Hyp-4Hyp-5Hyl-COL6A6 (K09E2.1): with (2S,4R)-4-hydroxyproline, (2S,3S)-3-hydroxyproline, (2S,5R)-5-hydroxylysine
  3Hyp-4Hyp-GlcGalHyl-COL6A6 (K09E2.1): with (2S,4R)-4-hydroxyproline, (2S,3S)-3-hydroxyproline, O5-glucosylgalactosyl-L-hydroxylysine
  3Hyp-4Hyp-COL6A6 (K09E2.1): with (2S,4R)-4-hydroxyproline, (2S,3S)-3-hydroxyproline
  4Hyp-GalHyl-COL6A6 (K09E2.1): with (2S,4R)-4-hydroxyproline, O5-galactosyl-L-hydroxylysine
  4Hyp-5Hyl-COL6A6 (K09E2.1): with (2S,4R)-4-hydroxyproline, (2S,5R)-5-hydroxylysine
  4Hyp-GlcGalHyl-COL6A6 (K09E2.1): with (2S,4R)-4-hydroxyproline, O5-glucosylgalactosyl-L-hydroxylysine
  4Hyp-COL6A6 (K09E2.1): with (2S,4R)-4-hydroxyproline
  GalHyl-COL6A6 (K09E2.1): with O5-galactosyl-L-hydroxylysine
  5Hyl-COL6A6 (K09E2.1): with (2S,5R)-5-hydroxylysine
  GlcGalHyl-COL6A6 (K09E2.1): with O5-glucosylgalactosyl-L-hydroxylysine
  Alpha-1(VI) chains = any of 3x4Hyp-3Hyp-GalHyl-COL6A1 (C16E9.1), 3x4Hyp-3Hyp-5Hyl-COL6A1 (C16E9.1), 3x4Hyp-3Hyp-GlcGalHyl-COL6A1 (C16E9.1), 3x4Hyp-3Hyp-COL6A1 (C16E9.1), 3x4Hyp-GalHyl-COL6A1 (C16E9.1), 3x4Hyp-5Hyl-COL6A1 (C16E9.1), 3x4Hyp-GlcGalHyl-COL6A1 (C16E9.1), 3x4Hyp-COL6A1 (C16E9.1), GalHyl-COL6A1 (C16E9.1), 5Hyl-COL6A1 (C16E9.1), COL6A1 (C16E9.1), GlcGalHyl-COL6A1 (C16E9.1)
  3x4Hyp-3Hyp-GalHyl-COL6A1 (C16E9.1): with 3 x (2S,4R)-4-hydroxyproline, (2S,3S)-3-hydroxyproline, O5-galactosyl-L-hydroxylysine
  3x4Hyp-3Hyp-5Hyl-COL6A1 (C16E9.1): with 3 x (2S,4R)-4-hydroxyproline, (2S,3S)-3-hydroxyproline, (2S,5R)-5-hydroxylysine
  3x4Hyp-3Hyp-GlcGalHyl-COL6A1 (C16E9.1): with 3 x (2S,4R)-4-hydroxyproline, (2S,3S)-3-hydroxyproline, O5-glucosylgalactosyl-L-hydroxylysine
  3x4Hyp-3Hyp-COL6A1 (C16E9.1): with 3 x (2S,4R)-4-hydroxyproline, (2S,3S)-3-hydroxyproline
  3x4Hyp-GalHyl-COL6A1 (C16E9.1): with 3 x (2S,4R)-4-hydroxyproline, O5-galactosyl-L-hydroxylysine
  3x4Hyp-5Hyl-COL6A1 (C16E9.1): with 3 x (2S,4R)-4-hydroxyproline, (2S,5R)-5-hydroxylysine
  3x4Hyp-GlcGalHyl-COL6A1 (C16E9.1): with 3 x (2S,4R)-4-hydroxyproline, O5-glucosylgalactosyl-L-hydroxylysine
  3x4Hyp-COL6A1 (C16E9.1): with 3 x (2S,4R)-4-hydroxyproline
  GalHyl-COL6A1 (C16E9.1): with O5-galactosyl-L-hydroxylysine
  5Hyl-COL6A1 (C16E9.1): with (2S,5R)-5-hydroxylysine
  GlcGalHyl-COL6A1 (C16E9.1): with O5-glucosylgalactosyl-L-hydroxylysine
  Collagen type VI = complex of Alpha-2(VI) chains, Alpha-3-6(VI) propeptides, Alpha-1(VI) chains
Evidence (PubMed): 1867713, 171650, 710450, 710449, 22001560

(3) Association of procollagen type XXVII
Reaction: 3 Alpha-1(XXVII) propeptides => C-linked procollagen type XXVII trimer
Location: endoplasmic reticulum lumen
Where:
  Alpha-1(XXVII) propeptides = any of Homologues of 3x4Hyp-3Hyp-GalHyl-COL27A1(42-1860), Homologues of 3x4Hyp-3Hyp-5Hyl-COL27A1(42-1860), Homologues of 3x4Hyp-3Hyp-GlcGalHyl-COL27A1(42-1860), Homologues of 3x4Hyp-3Hyp-COL27A1(42-1860), Homologues of 3x4Hyp-GalHyl-COL27A1(42-1860), Homologues of 3x4Hyp-5Hyl-COL27A1(42-1860), Homologues of 3x4Hyp-GlcGalHyl-COL27A1(42-1860), Homologues of 3x4Hyp-COL27A1(42-1860), Homologues of GalHyl-COL27A1(42-1860), Homologues of 5Hyl-COL27A1(42-1860), Homologues of COL27A1(42-1860), Homologues of GlcGalHyl-COL27A1(42-1860)
  Homologues of 3x4Hyp-3Hyp-GalHyl-COL27A1(42-1860) = any of 3x4Hyp-3Hyp-GalHyl-COL27A1(42-1860) (col-99), let-2 {3 x (2S,4R)-4-hydroxyproline, (2S,3S)-3-hydroxyproline, O5-galactosyl-L-hydroxylysine}, col-115(42-1860) {3 x (2S,4R)-4-hydroxyproline, (2S,3S)-3-hydroxyproline, O5-galactosyl-L-hydroxylysine}
  3x4Hyp-3Hyp-GalHyl-COL27A1(42-1860) (col-99): with 3 x (2S,4R)-4-hydroxyproline, (2S,3S)-3-hydroxyproline, O5-galactosyl-L-hydroxylysine
  Homologues of 3x4Hyp-3Hyp-5Hyl-COL27A1(42-1860) = any of 3x4Hyp-3Hyp-5Hyl-COL27A1(42-1860) (col-99), let-2 {3 x (2S,4R)-4-hydroxyproline, (2S,3S)-3-hydroxyproline, (2S,5R)-5-hydroxylysine}, col-115(42-1860) {3 x (2S,4R)-4-hydroxyproline, (2S,3S)-3-hydroxyproline, (2S,5R)-5-hydroxylysine}
  3x4Hyp-3Hyp-5Hyl-COL27A1(42-1860) (col-99): with 3 x (2S,4R)-4-hydroxyproline, (2S,3S)-3-hydroxyproline, (2S,5R)-5-hydroxylysine
  Homologues of 3x4Hyp-3Hyp-GlcGalHyl-COL27A1(42-1860) = any of 3x4Hyp-3Hyp-GlcGalHyl-COL27A1(42-1860) (col-99), let-2 {3 x (2S,4R)-4-hydroxyproline, (2S,3S)-3-hydroxyproline, O5-glucosylgalactosyl-L-hydroxylysine}, col-115(42-1860) {3 x (2S,4R)-4-hydroxyproline, (2S,3S)-3-hydroxyproline, O5-glucosylgalactosyl-L-hydroxylysine}
  3x4Hyp-3Hyp-GlcGalHyl-COL27A1(42-1860) (col-99): with 3 x (2S,4R)-4-hydroxyproline, (2S,3S)-3-hydroxyproline, O5-glucosylgalactosyl-L-hydroxylysine
  Homologues of 3x4Hyp-3Hyp-COL27A1(42-1860) = any of 3x4Hyp-3Hyp-COL27A1(42-1860) (col-99), let-2 {3 x (2S,4R)-4-hydroxyproline, (2S,3S)-3-hydroxyproline}, col-115(42-1860) {3 x (2S,4R)-4-hydroxyproline, (2S,3S)-3-hydroxyproline}
  3x4Hyp-3Hyp-COL27A1(42-1860) (col-99): with 3 x (2S,4R)-4-hydroxyproline, (2S,3S)-3-hydroxyproline
  Homologues of 3x4Hyp-GalHyl-COL27A1(42-1860) = any of 3x4Hyp-GalHyl-COL27A1(42-1860) (col-99), let-2 {3 x (2S,4R)-4-hydroxyproline, O5-galactosyl-L-hydroxylysine}, col-115(42-1860) {3 x (2S,4R)-4-hydroxyproline, O5-galactosyl-L-hydroxylysine}
  3x4Hyp-GalHyl-COL27A1(42-1860) (col-99): with 3 x (2S,4R)-4-hydroxyproline, O5-galactosyl-L-hydroxylysine
  Homologues of 3x4Hyp-5Hyl-COL27A1(42-1860) = any of 3x4Hyp-5Hyl-COL27A1(42-1860) (col-99), let-2 {3 x (2S,4R)-4-hydroxyproline, (2S,5R)-5-hydroxylysine}, col-115(42-1860) {3 x (2S,4R)-4-hydroxyproline, (2S,5R)-5-hydroxylysine}
  3x4Hyp-5Hyl-COL27A1(42-1860) (col-99): with 3 x (2S,4R)-4-hydroxyproline, (2S,5R)-5-hydroxylysine
  Homologues of 3x4Hyp-GlcGalHyl-COL27A1(42-1860) = any of 3x4Hyp-GlcGalHyl-COL27A1(42-1860) (col-99), let-2 {3 x (2S,4R)-4-hydroxyproline, O5-glucosylgalactosyl-L-hydroxylysine}, col-115(42-1860) {3 x (2S,4R)-4-hydroxyproline, O5-glucosylgalactosyl-L-hydroxylysine}
  3x4Hyp-GlcGalHyl-COL27A1(42-1860) (col-99): with 3 x (2S,4R)-4-hydroxyproline, O5-glucosylgalactosyl-L-hydroxylysine
  Homologues of 3x4Hyp-COL27A1(42-1860) = any of 3x4Hyp-COL27A1(42-1860) (col-99), let-2 {3 x (2S,4R)-4-hydroxyproline}, col-115(42-1860) {3 x (2S,4R)-4-hydroxyproline}
  3x4Hyp-COL27A1(42-1860) (col-99): with 3 x (2S,4R)-4-hydroxyproline
  Homologues of GalHyl-COL27A1(42-1860) = any of GalHyl-COL27A1(42-1860) (col-99), let-2 {O5-galactosyl-L-hydroxylysine}, col-115(42-1860) {O5-galactosyl-L-hydroxylysine}
  GalHyl-COL27A1(42-1860) (col-99): with O5-galactosyl-L-hydroxylysine
  Homologues of 5Hyl-COL27A1(42-1860) = any of 5Hyl-COL27A1(42-1860) (col-99), let-2 {(2S,5R)-5-hydroxylysine}, col-115(42-1860) {(2S,5R)-5-hydroxylysine}
  5Hyl-COL27A1(42-1860) (col-99): with (2S,5R)-5-hydroxylysine
  Homologues of COL27A1(42-1860) = any of col-99(42-1860), let-2, col-115(42-1860)
  Homologues of GlcGalHyl-COL27A1(42-1860) = any of GlcGalHyl-COL27A1(42-1860) (col-99), let-2 {O5-glucosylgalactosyl-L-hydroxylysine}, col-115(42-1860) {O5-glucosylgalactosyl-L-hydroxylysine}
  GlcGalHyl-COL27A1(42-1860) (col-99): with O5-glucosylgalactosyl-L-hydroxylysine
  C-linked procollagen type XXVII trimer = complex of 3 Alpha-1(XXVII) propeptides
Evidence (PubMed): 1867713, 171650, 710450, 710449, 22001560

(4) Association of procollagen type VII
Reaction: 3 Alpha-1(VII) chains => Procollagen type VII
Location: endoplasmic reticulum lumen
Where:
  Alpha-1(VII) chains = any of Homologues of 3x4Hyp-3Hyp-GalHyl-COL7A1, Homologues of 3x4Hyp-3Hyp-5Hyl-COL7A1, Homologues of 3x4Hyp-3Hyp-GlcGalHyl-COL7A1, Homologues of 3x4Hyp-3Hyp-COL7A1, Homologues of 3x4Hyp-GalHyl-COL7A1, Homologues of 3x4Hyp-5Hyl-COL7A1, Homologues of 3x4Hyp-GlcGalHyl-COL7A1, Homologues of 3x4Hyp-COL7A1, Homologues of GalHyl-COL7A1, Homologues of 5Hyl-COL7A1, Homologues of COL7A1, Homologues of GlcGalHyl-COL7A1
  Homologues of 3x4Hyp-3Hyp-GalHyl-COL7A1 = any of 3x4Hyp-3Hyp-GalHyl-COL7A1 (col-99), let-2 {3 x (2S,4R)-4-hydroxyproline, (2S,3S)-3-hydroxyproline, O5-galactosyl-L-hydroxylysine}, col-115(17-2944) {3 x (2S,4R)-4-hydroxyproline, (2S,3S)-3-hydroxyproline, O5-galactosyl-L-hydroxylysine}
  3x4Hyp-3Hyp-GalHyl-COL7A1 (col-99): with 3 x (2S,4R)-4-hydroxyproline, (2S,3S)-3-hydroxyproline, O5-galactosyl-L-hydroxylysine
  Homologues of 3x4Hyp-3Hyp-5Hyl-COL7A1 = any of 3x4Hyp-3Hyp-5Hyl-COL7A1 (col-99), let-2 {3 x (2S,4R)-4-hydroxyproline, (2S,3S)-3-hydroxyproline, (2S,5R)-5-hydroxylysine}, col-115(17-2944) {3 x (2S,4R)-4-hydroxyproline, (2S,3S)-3-hydroxyproline, (2S,5R)-5-hydroxylysine}
  3x4Hyp-3Hyp-5Hyl-COL7A1 (col-99): with 3 x (2S,4R)-4-hydroxyproline, (2S,3S)-3-hydroxyproline, (2S,5R)-5-hydroxylysine
  Homologues of 3x4Hyp-3Hyp-GlcGalHyl-COL7A1 = any of 3x4Hyp-3Hyp-GlcGalHyl-COL7A1 (col-99), let-2 {3 x (2S,4R)-4-hydroxyproline, (2S,3S)-3-hydroxyproline, O5-glucosylgalactosyl-L-hydroxylysine}, col-115(17-2944) {3 x (2S,4R)-4-hydroxyproline, (2S,3S)-3-hydroxyproline, O5-glucosylgalactosyl-L-hydroxylysine}
  3x4Hyp-3Hyp-GlcGalHyl-COL7A1 (col-99): with 3 x (2S,4R)-4-hydroxyproline, (2S,3S)-3-hydroxyproline, O5-glucosylgalactosyl-L-hydroxylysine
  Homologues of 3x4Hyp-3Hyp-COL7A1 = any of 3x4Hyp-3Hyp-COL7A1 (col-99), let-2 {3 x (2S,4R)-4-hydroxyproline, (2S,3S)-3-hydroxyproline}, col-115(17-2944) {3 x (2S,4R)-4-hydroxyproline, (2S,3S)-3-hydroxyproline}
  3x4Hyp-3Hyp-COL7A1 (col-99): with 3 x (2S,4R)-4-hydroxyproline, (2S,3S)-3-hydroxyproline
  Homologues of 3x4Hyp-GalHyl-COL7A1 = any of 3x4Hyp-GalHyl-COL7A1 (col-99), let-2 {3 x (2S,4R)-4-hydroxyproline, O5-galactosyl-L-hydroxylysine}, col-115(17-2944) {3 x (2S,4R)-4-hydroxyproline, O5-galactosyl-L-hydroxylysine}
  3x4Hyp-GalHyl-COL7A1 (col-99): with 3 x (2S,4R)-4-hydroxyproline, O5-galactosyl-L-hydroxylysine
  Homologues of 3x4Hyp-5Hyl-COL7A1 = any of 3x4Hyp-5Hyl-COL7A1 (col-99), let-2 {3 x (2S,4R)-4-hydroxyproline, (2S,5R)-5-hydroxylysine}, col-115(17-2944) {3 x (2S,4R)-4-hydroxyproline, (2S,5R)-5-hydroxylysine}
  3x4Hyp-5Hyl-COL7A1 (col-99): with 3 x (2S,4R)-4-hydroxyproline, (2S,5R)-5-hydroxylysine
  Homologues of 3x4Hyp-GlcGalHyl-COL7A1 = any of 3x4Hyp-GlcGalHyl-COL7A1 (col-99), let-2 {3 x (2S,4R)-4-hydroxyproline, O5-glucosylgalactosyl-L-hydroxylysine}, col-115(17-2944) {3 x (2S,4R)-4-hydroxyproline, O5-glucosylgalactosyl-L-hydroxylysine}
  3x4Hyp-GlcGalHyl-COL7A1 (col-99): with 3 x (2S,4R)-4-hydroxyproline, O5-glucosylgalactosyl-L-hydroxylysine
  Homologues of 3x4Hyp-COL7A1 = any of 3x4Hyp-COL7A1 (col-99), let-2 {3 x (2S,4R)-4-hydroxyproline}, col-115(17-2944) {3 x (2S,4R)-4-hydroxyproline}
  3x4Hyp-COL7A1 (col-99): with 3 x (2S,4R)-4-hydroxyproline
  Homologues of GalHyl-COL7A1 = any of GalHyl-COL7A1 (col-99), let-2 {O5-galactosyl-L-hydroxylysine}, col-115(17-2944) {O5-galactosyl-L-hydroxylysine}
  GalHyl-COL7A1 (col-99): with O5-galactosyl-L-hydroxylysine
  Homologues of 5Hyl-COL7A1 = any of 5Hyl-COL7A1 (col-99), let-2 {(2S,5R)-5-hydroxylysine}, col-115(17-2944) {(2S,5R)-5-hydroxylysine}
  5Hyl-COL7A1 (col-99): with (2S,5R)-5-hydroxylysine
  Homologues of COL7A1 = any of col-99(17-2944), let-2, col-115(17-2944)
  Homologues of GlcGalHyl-COL7A1 = any of GlcGalHyl-COL7A1 (col-99), let-2 {O5-glucosylgalactosyl-L-hydroxylysine}, col-115(17-2944) {O5-glucosylgalactosyl-L-hydroxylysine}
  GlcGalHyl-COL7A1 (col-99): with O5-glucosylgalactosyl-L-hydroxylysine
  Procollagen type VII = complex of 3 Alpha-1(VII) chains
Evidence (PubMed): 1867713, 171650, 710450, 710449, 22001560

(5) Association of procollagen type XXII
Reaction: 3 Alpha-1(XXII) chains => C-linked procollagen type XXII trimer
Location: endoplasmic reticulum lumen
Where:
  Alpha-1(XXII) chains = any of 3x4Hyp-3Hyp-GalHyl-COL12A1 (C16E9.1), Homologues of 3x4Hyp-3Hyp-5Hyl-COL22A1, Homologues of 3x4Hyp-3Hyp-GlcGalHyl-COL22A1, Homologues of 3x4Hyp-3Hyp-COL22A1, Homologues of 3x4Hyp-GalHyl-COL22A1, Homologues of 3x4Hyp-5Hyl-COL22A1, Homologues of 3x4Hyp-GlcGalHyl-COL22A1, Homologues of 3x4Hyp-COL22A1, Homologues of GalHyl-COL22A1, Homologues of 5Hyl-COL22A1, Homologues of COL22A1, Homologues of GlcGalHyl-COL22A1
  3x4Hyp-3Hyp-GalHyl-COL12A1 (C16E9.1): with 3 x (2S,4R)-4-hydroxyproline, (2S,3S)-3-hydroxyproline, O5-galactosyl-L-hydroxylysine
  Homologues of 3x4Hyp-3Hyp-5Hyl-COL22A1 = any of 3x4Hyp-3Hyp-5Hyl-COL22A1 (col-99), let-2 {3 x (2S,4R)-4-hydroxyproline, (2S,3S)-3-hydroxyproline, (2S,5R)-5-hydroxylysine}, col-115(28-1626) {3 x (2S,4R)-4-hydroxyproline, (2S,3S)-3-hydroxyproline, (2S,5R)-5-hydroxylysine}
  3x4Hyp-3Hyp-5Hyl-COL22A1 (col-99): with 3 x (2S,4R)-4-hydroxyproline, (2S,3S)-3-hydroxyproline, (2S,5R)-5-hydroxylysine
  Homologues of 3x4Hyp-3Hyp-GlcGalHyl-COL22A1 = any of 3x4Hyp-3Hyp-GlcGalHyl-COL22A1 (col-99), let-2 {3 x (2S,4R)-4-hydroxyproline, (2S,3S)-3-hydroxyproline, O5-glucosylgalactosyl-L-hydroxylysine}, col-115(28-1626) {3 x (2S,4R)-4-hydroxyproline, (2S,3S)-3-hydroxyproline, O5-glucosylgalactosyl-L-hydroxylysine}
  3x4Hyp-3Hyp-GlcGalHyl-COL22A1 (col-99): with 3 x (2S,4R)-4-hydroxyproline, (2S,3S)-3-hydroxyproline, O5-glucosylgalactosyl-L-hydroxylysine
  Homologues of 3x4Hyp-3Hyp-COL22A1 = any of 3x4Hyp-3Hyp-COL22A1 (col-99), let-2 {3 x (2S,4R)-4-hydroxyproline, (2S,3S)-3-hydroxyproline}, col-115(28-1626) {3 x (2S,4R)-4-hydroxyproline, (2S,3S)-3-hydroxyproline}
  3x4Hyp-3Hyp-COL22A1 (col-99): with 3 x (2S,4R)-4-hydroxyproline, (2S,3S)-3-hydroxyproline
  Homologues of 3x4Hyp-GalHyl-COL22A1 = any of 3x4Hyp-GalHyl-COL22A1 (col-99), let-2 {3 x (2S,4R)-4-hydroxyproline, O5-galactosyl-L-hydroxylysine}, col-115(28-1626) {3 x (2S,4R)-4-hydroxyproline, O5-galactosyl-L-hydroxylysine}
  3x4Hyp-GalHyl-COL22A1 (col-99): with 3 x (2S,4R)-4-hydroxyproline, O5-galactosyl-L-hydroxylysine
  Homologues of 3x4Hyp-5Hyl-COL22A1 = any of 3x4Hyp-5Hyl-COL22A1 (col-99), let-2 {3 x (2S,4R)-4-hydroxyproline, (2S,5R)-5-hydroxylysine}, col-115(28-1626) {3 x (2S,4R)-4-hydroxyproline, (2S,5R)-5-hydroxylysine}
  3x4Hyp-5Hyl-COL22A1 (col-99): with 3 x (2S,4R)-4-hydroxyproline, (2S,5R)-5-hydroxylysine
  Homologues of 3x4Hyp-GlcGalHyl-COL22A1 = any of 3x4Hyp-GlcGalHyl-COL22A1 (col-99), let-2 {3 x (2S,4R)-4-hydroxyproline, O5-glucosylgalactosyl-L-hydroxylysine}, col-115(28-1626) {3 x (2S,4R)-4-hydroxyproline, O5-glucosylgalactosyl-L-hydroxylysine}
  3x4Hyp-GlcGalHyl-COL22A1 (col-99): with 3 x (2S,4R)-4-hydroxyproline, O5-glucosylgalactosyl-L-hydroxylysine
  Homologues of 3x4Hyp-COL22A1 = any of 3x4Hyp-COL22A1 (col-99), let-2 {3 x (2S,4R)-4-hydroxyproline}, col-115(28-1626) {3 x (2S,4R)-4-hydroxyproline}
  3x4Hyp-COL22A1 (col-99): with 3 x (2S,4R)-4-hydroxyproline
  Homologues of GalHyl-COL22A1 = any of GalHyl-COL22A1 (col-99), let-2 {O5-galactosyl-L-hydroxylysine}, col-115(28-1626) {O5-galactosyl-L-hydroxylysine}
  GalHyl-COL22A1 (col-99): with O5-galactosyl-L-hydroxylysine
  Homologues of 5Hyl-COL22A1 = any of 5Hyl-COL22A1 (col-99), let-2 {(2S,5R)-5-hydroxylysine}, col-115(28-1626) {(2S,5R)-5-hydroxylysine}
  5Hyl-COL22A1 (col-99): with (2S,5R)-5-hydroxylysine
  Homologues of COL22A1 = any of col-99(28-1626), let-2, col-115(28-1626)
  Homologues of GlcGalHyl-COL22A1 = any of GlcGalHyl-COL22A1 (col-99), let-2 {O5-glucosylgalactosyl-L-hydroxylysine}, col-115(28-1626) {O5-glucosylgalactosyl-L-hydroxylysine}
  GlcGalHyl-COL22A1 (col-99): with O5-glucosylgalactosyl-L-hydroxylysine
  C-linked procollagen type XXII trimer = complex of 3 Alpha-1(XXII) chains
Evidence (PubMed): 1867713, 171650, 710450, 710449, 22001560

(6) Association of procollagen type XX
Reaction: 3 Alpha-1(XX) chains => C-linked procollagen type XX trimer
Location: endoplasmic reticulum lumen
Where:
  Alpha-1(XX) chains = any of 3x4Hyp-3Hyp-GalHyl-COL20A1 (C16E9.1), 3x4Hyp-3Hyp-5Hyl-COL20A1 (C16E9.1), 3x4Hyp-3Hyp-GlcGalHyl-COL20A1 (C16E9.1), 3x4Hyp-3Hyp-COL20A1 (C16E9.1), 3x4Hyp-GalHyl-COL20A1 (C16E9.1), 3x4Hyp-5Hyl-COL20A1 (C16E9.1), 3x4Hyp-GlcGalHyl-COL20A1 (C16E9.1), 3x4Hyp-COL20A1 (C16E9.1), GalHyl-COL20A1 (C16E9.1), 5Hyl-COL20A1 (C16E9.1), COL20A1 (C16E9.1), GlcGalHyl-COL20A1 (C16E9.1)
  3x4Hyp-3Hyp-GalHyl-COL20A1 (C16E9.1): with 3 x (2S,4R)-4-hydroxyproline, (2S,3S)-3-hydroxyproline, O5-galactosyl-L-hydroxylysine
  3x4Hyp-3Hyp-5Hyl-COL20A1 (C16E9.1): with 3 x (2S,4R)-4-hydroxyproline, (2S,3S)-3-hydroxyproline, (2S,5R)-5-hydroxylysine
  3x4Hyp-3Hyp-GlcGalHyl-COL20A1 (C16E9.1): with 3 x (2S,4R)-4-hydroxyproline, (2S,3S)-3-hydroxyproline, O5-glucosylgalactosyl-L-hydroxylysine
  3x4Hyp-3Hyp-COL20A1 (C16E9.1): with 3 x (2S,4R)-4-hydroxyproline, (2S,3S)-3-hydroxyproline
  3x4Hyp-GalHyl-COL20A1 (C16E9.1): with 3 x (2S,4R)-4-hydroxyproline, O5-galactosyl-L-hydroxylysine
  3x4Hyp-5Hyl-COL20A1 (C16E9.1): with 3 x (2S,4R)-4-hydroxyproline, (2S,5R)-5-hydroxylysine
  3x4Hyp-GlcGalHyl-COL20A1 (C16E9.1): with 3 x (2S,4R)-4-hydroxyproline, O5-glucosylgalactosyl-L-hydroxylysine
  3x4Hyp-COL20A1 (C16E9.1): with 3 x (2S,4R)-4-hydroxyproline
  GalHyl-COL20A1 (C16E9.1): with O5-galactosyl-L-hydroxylysine
  5Hyl-COL20A1 (C16E9.1): with (2S,5R)-5-hydroxylysine
  GlcGalHyl-COL20A1 (C16E9.1): with O5-glucosylgalactosyl-L-hydroxylysine
  C-linked procollagen type XX trimer = complex of 3 Alpha-1(XX) chains
Evidence (PubMed): 1867713, 171650, 710450, 710449, 22001560

(7) Association of procollagen type XIV
Reaction: 3 Alpha-1(XIV) chains => C-linked procollagen type XIV trimer
Location: endoplasmic reticulum lumen
Where:
  Alpha-1(XIV) chains = any of 3x4Hyp-3Hyp-GalHyl-COL14A1 (C16E9.1), 3x4Hyp-3Hyp-5Hyl-COL14A1 (C16E9.1), 3x4Hyp-3Hyp-GlcGalHyl-COL14A1 (C16E9.1), 3x4Hyp-3Hyp-COL14A1 (C16E9.1), 3x4Hyp-GalHyl-COL14A1 (C16E9.1), 3x4Hyp-5Hyl-COL14A1 (C16E9.1), 3x4Hyp-GlcGalHyl-COL14A1 (C16E9.1), 3x4Hyp-COL14A1 (C16E9.1), GalHyl-COL14A1 (C16E9.1), 5Hyl-COL14A1 (C16E9.1), COL14A1 (C16E9.1), GlcGalHyl-COL14A1 (C16E9.1)
  3x4Hyp-3Hyp-GalHyl-COL14A1 (C16E9.1): with 3 x (2S,4R)-4-hydroxyproline, (2S,3S)-3-hydroxyproline, O5-galactosyl-L-hydroxylysine
  3x4Hyp-3Hyp-5Hyl-COL14A1 (C16E9.1): with 3 x (2S,4R)-4-hydroxyproline, (2S,3S)-3-hydroxyproline, (2S,5R)-5-hydroxylysine
  3x4Hyp-3Hyp-GlcGalHyl-COL14A1 (C16E9.1): with 3 x (2S,4R)-4-hydroxyproline, (2S,3S)-3-hydroxyproline, O5-glucosylgalactosyl-L-hydroxylysine
  3x4Hyp-3Hyp-COL14A1 (C16E9.1): with 3 x (2S,4R)-4-hydroxyproline, (2S,3S)-3-hydroxyproline
  3x4Hyp-GalHyl-COL14A1 (C16E9.1): with 3 x (2S,4R)-4-hydroxyproline, O5-galactosyl-L-hydroxylysine
  3x4Hyp-5Hyl-COL14A1 (C16E9.1): with 3 x (2S,4R)-4-hydroxyproline, (2S,5R)-5-hydroxylysine
  3x4Hyp-GlcGalHyl-COL14A1 (C16E9.1): with 3 x (2S,4R)-4-hydroxyproline, O5-glucosylgalactosyl-L-hydroxylysine
  3x4Hyp-COL14A1 (C16E9.1): with 3 x (2S,4R)-4-hydroxyproline
  GalHyl-COL14A1 (C16E9.1): with O5-galactosyl-L-hydroxylysine
  5Hyl-COL14A1 (C16E9.1): with (2S,5R)-5-hydroxylysine
  GlcGalHyl-COL14A1 (C16E9.1): with O5-glucosylgalactosyl-L-hydroxylysine
  C-linked procollagen type XIV trimer = complex of 3 Alpha-1(XIV) chains
Evidence (PubMed): 1867713, 171650, 710450, 710449, 22001560

(8) Association of procollagen type XXIV
Reaction: 3 Alpha-1(XXIV) propeptides => C-linked procollagen type XXIV trimer
Location: endoplasmic reticulum lumen
Where:
  Alpha-1(XXIV) propeptides = any of Homologues of 3x4Hyp-3Hyp-GalHyl-COL24A1, Homologues of 3x4Hyp-3Hyp-5Hyl-COL24A1, Homologues of 3x4Hyp-3Hyp-GlcGalHyl-COL24A1, Homologues of 3x4Hyp-3Hyp-COL24A1, Homologues of 3x4Hyp-GalHyl-COL24A1, Homologues of 3x4Hyp-5Hyl-COL24A1, Homologues of 3x4Hyp-GlcGalHyl-COL24A1, Homologues of 3x4Hyp-COL24A1, Homologues of GalHyl-COL24A1, Homologues of 5Hyl-COL24A1, Homologues of GlcGalHyl-COL24A1, Homologues of COL24A1
  Homologues of 3x4Hyp-3Hyp-GalHyl-COL24A1 = any of 3x4Hyp-3Hyp-GalHyl-COL24A1 (col-99), let-2 {3 x (2S,4R)-4-hydroxyproline, (2S,3S)-3-hydroxyproline, O5-galactosyl-L-hydroxylysine}, col-115(36-1714) {3 x (2S,4R)-4-hydroxyproline, (2S,3S)-3-hydroxyproline, O5-galactosyl-L-hydroxylysine}
  3x4Hyp-3Hyp-GalHyl-COL24A1 (col-99): with 3 x (2S,4R)-4-hydroxyproline, (2S,3S)-3-hydroxyproline, O5-galactosyl-L-hydroxylysine
  Homologues of 3x4Hyp-3Hyp-5Hyl-COL24A1 = any of 3x4Hyp-3Hyp-5Hyl-COL24A1 (col-99), let-2 {3 x (2S,4R)-4-hydroxyproline, (2S,3S)-3-hydroxyproline, (2S,5R)-5-hydroxylysine}, col-115(36-1714) {3 x (2S,4R)-4-hydroxyproline, (2S,3S)-3-hydroxyproline, (2S,5R)-5-hydroxylysine}
  3x4Hyp-3Hyp-5Hyl-COL24A1 (col-99): with 3 x (2S,4R)-4-hydroxyproline, (2S,3S)-3-hydroxyproline, (2S,5R)-5-hydroxylysine
  Homologues of 3x4Hyp-3Hyp-GlcGalHyl-COL24A1 = any of 3x4Hyp-3Hyp-GlcGalHyl-COL24A1 (col-99), let-2 {3 x (2S,4R)-4-hydroxyproline, (2S,3S)-3-hydroxyproline, O5-glucosylgalactosyl-L-hydroxylysine}, col-115(36-1714) {3 x (2S,4R)-4-hydroxyproline, (2S,3S)-3-hydroxyproline, O5-glucosylgalactosyl-L-hydroxylysine}
  3x4Hyp-3Hyp-GlcGalHyl-COL24A1 (col-99): with 3 x (2S,4R)-4-hydroxyproline, (2S,3S)-3-hydroxyproline, O5-glucosylgalactosyl-L-hydroxylysine
  Homologues of 3x4Hyp-3Hyp-COL24A1 = any of 3x4Hyp-3Hyp-COL24A1 (col-99), let-2 {3 x (2S,4R)-4-hydroxyproline, (2S,3S)-3-hydroxyproline}, col-115(36-1714) {3 x (2S,4R)-4-hydroxyproline, (2S,3S)-3-hydroxyproline}
  3x4Hyp-3Hyp-COL24A1 (col-99): with 3 x (2S,4R)-4-hydroxyproline, (2S,3S)-3-hydroxyproline
  Homologues of 3x4Hyp-GalHyl-COL24A1 = any of 3x4Hyp-GalHyl-COL24A1 (col-99), let-2 {3 x (2S,4R)-4-hydroxyproline, O5-galactosyl-L-hydroxylysine}, col-115(36-1714) {3 x (2S,4R)-4-hydroxyproline, O5-galactosyl-L-hydroxylysine}
  3x4Hyp-GalHyl-COL24A1 (col-99): with 3 x (2S,4R)-4-hydroxyproline, O5-galactosyl-L-hydroxylysine
  Homologues of 3x4Hyp-5Hyl-COL24A1 = any of 3x4Hyp-5Hyl-COL24A1 (col-99), let-2 {3 x (2S,4R)-4-hydroxyproline, (2S,5R)-5-hydroxylysine}, col-115(36-1714) {3 x (2S,4R)-4-hydroxyproline, (2S,5R)-5-hydroxylysine}
  3x4Hyp-5Hyl-COL24A1 (col-99): with 3 x (2S,4R)-4-hydroxyproline, (2S,5R)-5-hydroxylysine
  Homologues of 3x4Hyp-GlcGalHyl-COL24A1 = any of 3x4Hyp-GlcGalHyl-COL24A1 (col-99), let-2 {3 x (2S,4R)-4-hydroxyproline, O5-glucosylgalactosyl-L-hydroxylysine}, col-115(36-1714) {3 x (2S,4R)-4-hydroxyproline, O5-glucosylgalactosyl-L-hydroxylysine}
  3x4Hyp-GlcGalHyl-COL24A1 (col-99): with 3 x (2S,4R)-4-hydroxyproline, O5-glucosylgalactosyl-L-hydroxylysine
  Homologues of 3x4Hyp-COL24A1 = any of 3x4Hyp-COL24A1 (col-99), let-2 {3 x (2S,4R)-4-hydroxyproline}, col-115(36-1714) {3 x (2S,4R)-4-hydroxyproline}
  3x4Hyp-COL24A1 (col-99): with 3 x (2S,4R)-4-hydroxyproline
  Homologues of GalHyl-COL24A1 = any of GalHyl-COL24A1 (col-99), let-2 {O5-galactosyl-L-hydroxylysine}, col-115(36-1714) {O5-galactosyl-L-hydroxylysine}
  GalHyl-COL24A1 (col-99): with O5-galactosyl-L-hydroxylysine
  Homologues of 5Hyl-COL24A1 = any of 5Hyl-COL24A1 (col-99), let-2 {(2S,5R)-5-hydroxylysine}, col-115(36-1714) {(2S,5R)-5-hydroxylysine}
  5Hyl-COL24A1 (col-99): with (2S,5R)-5-hydroxylysine
  Homologues of GlcGalHyl-COL24A1 = any of GlcGalHyl-COL24A1 (col-99), let-2 {O5-glucosylgalactosyl-L-hydroxylysine}, col-115(36-1714) {O5-glucosylgalactosyl-L-hydroxylysine}
  GlcGalHyl-COL24A1 (col-99): with O5-glucosylgalactosyl-L-hydroxylysine
  Homologues of COL24A1 = any of col-99(36-1714), let-2, col-115(36-1714)
  C-linked procollagen type XXIV trimer = complex of 3 Alpha-1(XXIV) propeptides
Evidence (PubMed): 1867713, 171650, 710450, 710449, 22001560